Organism: Zoysia japonica ssp. nagirizaki
Source: MapMan bin assignment (PLAZA 5.0)

Genes assigned to this bin (1):
- Zjn_sc00034.1.g04830.1.am.mkhc

MapMan bin: Secondary metabolism > terpenoids > methylerythritol phosphate (MEP) pathway > 4-diphosphocytidyl-2-C-methyl-D-erythritol synthase
Identifier: 9.1.2.4
Parent bin: Secondary metabolism > terpenoids > methylerythritol phosphate (MEP) pathway
